A KEGG organism pathway
Organism: Hydrogenophaga sp. SNF1 (Prokaryotes > Bacteria > Betaproteobacteria > Hydrogenophaga)
Projected from a reference pathway through KEGG orthologs, so not all of it need apply to this organism.

## Reaction sequence 1 (genes listed for only part of it)
1) Sulfate <=> Adenylyl sulfate. ATP + Sulfate <=> Diphosphate + Adenylyl sulfate (R00529, EC 2.7.7.4). Catalysed by sulfate adenylyltransferase subunit 1: SOM08_12510; sulfate adenylyltransferase subunit 2: cysD (SOM08_12515).
2) Adenylyl sulfate => 3'-Phosphoadenylyl sulfate. Reaction R00509. No gene is listed for this step.
3) 3'-Phosphoadenylyl sulfate => Sulfite. Thioredoxin + 3'-Phosphoadenylyl sulfate <=> Thioredoxin disulfide + Sulfite + Adenosine 3',5'-bisphosphate (R02021, EC 1.8.4.8). Catalysed by phosphoadenosine phosphosulfate reductase: SOM08_12520.
4) Sulfite <=> Hydrogen sulfide. Hydrogen sulfide + 3 NADP+ + 3 H2O <=> Sulfite + 3 NADPH + 3 H+ (R00858, EC 1.8.1.2). Catalysed by sulfite reductase (NADPH) flavoprotein alpha-component: SOM08_07205, SOM08_10175; sulfite reductase (NADPH) hemoprotein beta-component: SOM08_12530.

## Reaction sequence 2 (genes listed for only part of it)
1) S,S-Dimethyl-beta-propiothetin => 3-(Methylthio)propanoate. Reaction R10333. No gene is listed for this step.
2) 3-(Methylthio)propanoate => 3-(Methylthio)propanoyl-CoA. ATP + 3-(Methylthio)propanoate + CoA <=> AMP + Diphosphate + 3-(Methylthio)propanoyl-CoA (R10820, EC 6.2.1.44). Catalysed by 3-(methylthio)propionyl---CoA ligase: SOM08_11045, SOM08_14530, SOM08_14915.
3) 3-(Methylthio)propanoyl-CoA => 3-(Methylthio)acryloyl-CoA. 3-(Methylthio)propanoyl-CoA + Acceptor <=> 3-(Methylthio)acryloyl-CoA + Reduced acceptor (R11130, EC 1.3.99.41). Catalysed by 3-(methylsulfanyl)propanoyl-CoA dehydrogenase: SOM08_02930, SOM08_07135, SOM08_18115.
4) 3-(Methylthio)acryloyl-CoA => Methanethiol + Acetaldehyde. 3-(Methylthio)acryloyl-CoA + 2 H2O <=> Acetaldehyde + Methanethiol + CoA + CO2 (R10936, EC 4.2.1.155). Catalysed by (methylthio)acryloyl-CoA hydratase: SOM08_10880.

## Further reactions
* L-Serine => O-Acetyl-L-serine. L-Serine + Acetyl-CoA <=> O-Acetyl-L-serine + CoA (R00586, EC 2.3.1.30). Catalysed by serine O-acetyltransferase: cysE (SOM08_15590).
* Thiosulfate => Sulfate. Thiosulfate + 5 H2O + 8 Ferricytochrome c <=> 2 Sulfate + 8 Ferrocytochrome c + 10 H+ (R10151). Catalysed by L-cysteine S-thiosulfotransferase: soxA (SOM08_05790); L-cysteine S-thiosulfotransferase: soxX (SOM08_05795); S-sulfosulfanyl-L-cysteine sulfohydrolase: soxB (SOM08_05800); sulfane dehydrogenase subunit SoxC: soxC (SOM08_00025), soxC (SOM08_05765); sulfur-oxidizing protein SoxY: soxY (SOM08_05780); sulfur-oxidizing protein SoxZ: soxZ (SOM08_05785); S-disulfanyl-L-cysteine oxidoreductase SoxD: SOM08_00030, SOM08_05770.
* Hydrogen sulfide => Sulfur. Hydrogen sulfide + 2 Ferricytochrome c <=> Sulfur + 2 Ferrocytochrome c + 2 H+ (R09499, EC 1.8.2.3). Catalysed by sulfide dehydrogenase [flavocytochrome c] flavoprotein chain: SOM08_05755; cytochrome subunit of sulfide dehydrogenase: SOM08_05760.
* O-Succinyl-L-homoserine + Hydrogen sulfide => Succinate + L-Homocysteine. O-Succinyl-L-homoserine + Hydrogen sulfide <=> L-Homocysteine + Succinate (R01288, EC 2.5.1.-). Catalysed by O-succinylhomoserine sulfhydrylase: SOM08_05995.
* Thiosulfate => Sulfite. Thiosulfate + Cyanide ion <=> Sulfite + Thiocyanate (R01931, EC 2.8.1.1). Catalysed by thiosulfate/3-mercaptopyruvate sulfurtransferase: SOM08_06900, SOM08_08935.
* L-Homoserine => O-Succinyl-L-homoserine. Succinyl-CoA + L-Homoserine <=> CoA + O-Succinyl-L-homoserine (R01777, EC 2.3.1.46). Catalysed by homoserine O-acetyltransferase/O-succinyltransferase: SOM08_00350, SOM08_22395.

## Other genes on the map
* SOM08_01035: sulfate ABC transporter ATP-binding protein [K02045; EC 7.3.2.3]
* cysW (SOM08_01040): (GenBank) sulfate ABC transporter permease subunit CysW [K02047]
* cysT (SOM08_01045): (GenBank) sulfate ABC transporter permease subunit CysT [K02046]
* SOM08_01050: sulfate ABC transporter substrate-binding protein [K02048]
* SOM08_01065: sulfate ABC transporter substrate-binding protein [K23163]
* SOM08_09900: ABC transporter substrate-binding protein [K15553]
* SOM08_21300: ABC transporter substrate-binding protein [K15553]
* SOM08_21305: ABC transporter ATP-binding protein [K15555; EC 7.6.2.14]
* SOM08_21310: ABC transporter permease [K15554]

## Compounds on the reference map, across all species
Acetate; Succinate; 3'-Phosphoadenylyl sulfate; Adenosine 3',5'-bisphosphate; Sulfate; L-Serine; L-Methionine; Acetaldehyde; Sulfur; Sulfite; L-Cysteine; L-Homocysteine; Propanoate; Adenylyl sulfate; Taurine; L-Homoserine; Hydrogen sulfide; Thiosulfate; Methanethiol; Acrylic acid; Dimethyl sulfide; Propenoyl-CoA; O-Acetyl-L-serine; 3-Hydroxypropanoate; O-Succinyl-L-homoserine; 4-Methylthio-2-oxobutanoic acid; Trithionate; Tetrathionate; S-Methyl-L-methionine; 2-(Methylthio)ethanesulfonate; S,S-Dimethyl-beta-propiothetin; 3-(Methylthio)propanoate; Dimethyl sulfone; Dimethyl sulfoxide; Methanesulfonic acid; Alkanesulfonate; S-Sulfanylglutathione; Polysulfide; 3-(Methylthio)propanoyl-CoA; 3-(Methylthio)acryloyl-CoA; (2R)-2-Hydroxy-4-(methylsulfanyl)butanoate; (2R)-4-(Dimethylsulfaniumyl)-2-hydroxybutanoate; Protein-trisulfide; 3-Aminopropyl(dimethyl)sulfanium; 3-Dimethylsulfoniopropionaldehyde

Name of this pathway: Sulfur metabolism - Hydrogenophaga sp. SNF1
KEGG pathway hydr00920
Class: Metabolism > Energy metabolism

Sulfur is an essential element for life and the metabolism of organic sulfur compounds plays an important role in the global sulfur cycle. Sulfur occurs in various oxidation states ranging from +6 in sulfate to -2 in sulfide (H2S). Sulfate reduction can occur in both an energy consuming assimilatory pathway and an energy producing dissimilatory pathway. The assimilatory pathway, which is found in a wide range of organisms, produces reduced sulfur compounds for the biosynthesis of S-containing amino acids and does not lead to direct excretion of sulfide. In the dissimilatory pathway, which is restricted to obligatory anaerobic bacterial and archaeal lineages, sulfate (or sulfur) is the terminal electron acceptor of the respiratory chain producing large quantities of inorganic sulfide. Both pathways start from the activation of sulfate by reaction with ATP to form adenylyl sulfate (APS). In the assimilatory pathway APS is converted to 3'-phosphoadenylyl sulfate (PAPS) and then reduced to sulfite, and sulfite is further reduced to sulfide by the assimilatory sulfite reductase. In the dissimilatory pathway APS is directly reduced to sulfite, and sulfite is further reduced to sulfide by the dissimilatory sulfite reductase. The capacity for oxidation of sulfur is quite widespread among bacteria and archaea, comprising phototrophs and chemolithoautotrophs. The SOX (sulfur-oxidation) system is a well-known sulfur oxidation pathway and is found in both photosynthetic and non-photosynthetic sulfur-oxidizing bacteria. Green sulfur bacteria and purple sulfur bacteria carry out anoxygenic photosynthesis with reduced sulfur compounds such as sulfide and elemental sulfur, as well as thiosulfate (in some species with the SOX system), as the electron donor for photoautotrophic growth. In some chemolithoautotrophic sulfur oxidizers (such as Thiobacillus denitrificans), it has been suggested that dissimilatory sulfur reduction enzymes operate in the reverse direction, forming a sulfur oxidation pathway from sulfite to APS and then to sulfate.

## Modules complete in this genome
* Sulfur oxidation, SOX system, thiosulfate => sulfate (M00595)
* Sulfide oxidation, sulfide => sulfur (M00985)

## Related pathways
* Glycine, serine and threonine metabolism; Cysteine and methionine metabolism; Propanoate metabolism; Methane metabolism; Other carbon fixation pathways
